AGORA2 Paeniclostridium sordellii JGS6961: CoA synthesis
Organism: Paeniclostridium sordellii JGS6961
9 reactions and 7 genes.
Reactions are grouped by the subsystem they have in other AGORA2 strains.

- apoprotein + CoA -> acyl carrier protein + H+ + adenosine 3,5-bismonophosphate(4-) in the cytoplasm. acyl-carrier protein synthase (EC 2.7.8.7), encoded by Paeniclostridium_sordellii_JGS6961__.RAST.CDS.3435.
- 3-methyl-2-oxobutanoate + H2O + 5,10-Methylenetetrahydrofolate -> 2-Dehydropantoate + 5,6,7,8-Tetrahydrofolate in the cytoplasm. 3-methyl-2-oxobutanoate hydroxymethyltransferase (EC 2.1.2.11), encoded by Paeniclostridium_sordellii_JGS6961__.RAST.CDS.329.
- beta-alanine + ATP + (R)-Pantoate -> AMP + H+ + (R)-Pantothenate + Diphosphate in the cytoplasm. pantothenate synthase (EC 6.3.2.1), encoded by Paeniclostridium_sordellii_JGS6961__.RAST.CDS.330.
- ATP + (R)-Pantothenate -> D-4-Phosphopantothenate + ADP + H+ in the cytoplasm. Pantothenate Kinase (EC 2.7.1.33), encoded by Paeniclostridium_sordellii_JGS6961__.RAST.CDS.3352.
- D-4-Phosphopantothenate + ATP + L-cysteine -> N-((R)-4-Phosphopantothenoyl)-L-cysteine + AMP + H+ + Diphosphate in the cytoplasm. Phosphopantothenate-Cysteine Ligase (EC 6.3.2.-, 6.3.2.5), encoded by Paeniclostridium_sordellii_JGS6961__.RAST.CDS.2585.
- N-((R)-4-Phosphopantothenoyl)-L-cysteine + H+ -> CO2 + Pantetheine 4-phosphate in the cytoplasm. Phosphopantothenoylcysteine Decarboxylase (EC 4.1.1.36), encoded by Paeniclostridium_sordellii_JGS6961__.RAST.CDS.2585 and Paeniclostridium_sordellii_JGS6961__.RAST.CDS.2585.
- ATP + H+ + Pantetheine 4-phosphate -> Dephospho-CoA + Diphosphate in the cytoplasm. Phosphopantetheine Adenylyltransferase (Ec 2.7.7.3), encoded by Paeniclostridium_sordellii_JGS6961__.RAST.CDS.2604.
- ATP + Dephospho-CoA -> ADP + CoA + H+ in the cytoplasm. Dephospho Coenzyme A Kinase (EC 2.7.1.24), encoded by Paeniclostridium_sordellii_JGS6961__.RAST.CDS.2420.
- D-4-Phosphopantothenate + CTP + L-cysteine -> N-((R)-4-Phosphopantothenoyl)-L-cysteine + CMP + H+ + Diphosphate in the cytoplasm. (R)-4-Phosphopantothenate:L-Cysteine Ligase Ec:6.3.2.5, encoded by Paeniclostridium_sordellii_JGS6961__.RAST.CDS.2585.

Genes: Paeniclostridium_sordellii_JGS6961__.RAST.CDS.3435, Paeniclostridium_sordellii_JGS6961__.RAST.CDS.2420, Paeniclostridium_sordellii_JGS6961__.RAST.CDS.329, Paeniclostridium_sordellii_JGS6961__.RAST.CDS.330, Paeniclostridium_sordellii_JGS6961__.RAST.CDS.3352, Paeniclostridium_sordellii_JGS6961__.RAST.CDS.2585, Paeniclostridium_sordellii_JGS6961__.RAST.CDS.2604